One subsystem of phaeogem Chrysoparadoxa australica, a genome-scale metabolic model of Chrysoparadoxa australica: 3 reactions and 8 genes.

- sn-glycerol 3-phosphate + CTP + H+ => CDP-glycerol + diphosphate in the cytosol. CTP:sn-glycerol-3-phosphate cytidylyltransferase, encoded by C_australica_Contig_3205_2_1 and C_australica_Contig_8830_1_1 and C_australica_Contig_7708_1_1.
- UDP-N-acetyl-α-D-glucosamine + di-trans,octa-cis-undecaprenyl phosphate => α-D-GlcNAc-PP-Und + UMP in the cytosol. UDP-N-acetylglucosamine:undecaprenylphosphate N-acetylglucosamine -1-phosphate transferase, encoded by (C_australica_Contig_15319_1_1) or (C_australica_Contig_1875_2_1).
- UDP-N-acetyl-α-D-glucosamine <=> UDP-N-acetyl-α-D-mannosamine in the cytosol. UDP-N-acetylglucosamine 2-epimerase, encoded by (C_australica_Contig_2041_3_1) or (C_australica_Contig_4008_1_1) or (C_australica_Contig_2041_3_1 and C_australica_Contig_4008_1_1) or (C_australica_Contig_14564_1_1).

Genes: C_australica_Contig_3205_2_1, C_australica_Contig_8830_1_1, C_australica_Contig_7708_1_1, C_australica_Contig_15319_1_1, C_australica_Contig_1875_2_1, C_australica_Contig_2041_3_1, C_australica_Contig_4008_1_1, C_australica_Contig_14564_1_1

Subsystem: poly(ribitol phosphate) wall teichoic acid biosynthesis II (S. aureus)